Organism: Setaria viridis
Source: MapMan bin assignment (PLAZA 5.0)

Genes assigned to this bin (1):
- LOC117852911 (uncharacterized LOC117852911)

MapMan bin: Protein biosynthesis > ribosome biogenesis > large ribosomal subunit (LSU) > LSU processome > pre-60S ribosomal subunit nuclear assembly > assembly factor (RPF1)
Identifier: 17.1.2.2.1.4
Parent bin: Protein biosynthesis > ribosome biogenesis > large ribosomal subunit (LSU) > LSU processome > pre-60S ribosomal subunit nuclear assembly
